MapMan bin: Cell cycle > mitosis and meiosis > sister chromatid separation > cohesin dissociation > ESP1 separase
Species: Arabidopsis thaliana
Database: MapMan bin assignment (Mercator4 X4, Ensembl Plants 39)
Identifier: 13.3.5.4.3
Parent bin: Cell cycle > mitosis and meiosis > sister chromatid separation > cohesin dissociation

Genes assigned to this bin (1):
- ESP
